Selenocysteinyl-tRNA(Sec) biosynthesis in Photobacterium proteolyticum

Class: Aminoacyl-tRNA biosynthesis. Proteins placed by automatic annotation (unreviewed entries).

Sub-pathway: L-seryl-tRNA(Sec) from L-serine and tRNA(Sec)
Step 1 of 1: serine--tRNA ligase (EC 6.1.1.11). Genes: serS (BIT28_09630, A0A1Q9GKX3)
  tRNA(Sec) + L-serine + ATP = L-seryl-tRNA(Sec) + AMP + diphosphate + H(+) [RHEA:42580]
  tRNA(Ser) + L-serine + ATP = L-seryl-tRNA(Ser) + AMP + diphosphate + H(+) [RHEA:12292]

Sub-pathway: selenocysteinyl-tRNA(Sec) from L-seryl-tRNA(Sec) (bacterial route)
Step 1 of 1: L-seryl-tRNA(Sec) selenium transferase (EC 2.9.1.1). Genes: selA (BIT28_19765, A0A1Q9GI06)
  L-seryl-tRNA(Sec) + selenophosphate + H(+) = L-selenocysteinyl-tRNA(Sec) + phosphate [RHEA:22728]
